Glycerol degradation via glycerol kinase pathway in Geomonas terrae

Class: Polyol metabolism. Proteins placed by automatic annotation (unreviewed entries).

Sub-pathway: sn-glycerol 3-phosphate from glycerol
Step 1 of 1: glycerol kinase (EC 2.7.1.30). Genes: glpK (E4633_11910, A0A4S1CCD4)
  glycerol + ATP = sn-glycerol 3-phosphate + ADP + H(+) [RHEA:21644]
